One subsystem of EMBL GEMs Desulfoluna spongiiphila AA1, a genome-scale metabolic model of Desulfoluna spongiiphila AA1: 142 reactions and 88 genes.
The model file names no subsystems; reactions are grouped by the subsystem or pathway that their identifiers have in BiGG, VMH, KEGG or MetaCyc, so a group may be only a fragment of its pathway.

- 2,3-diaminopropionate [periplasm] + H+ [periplasm] => 2,3-diaminopropionate [cytosol] + H+ [cytosol]. 2,3-diaminopropionate transport in via proton symport, no gene assigned.
- 2-dodecanoyl-sn-glycerol 3-phosphate [periplasm] => 2-dodecanoyl-sn-glycerol 3-phosphate [cytosol]. 2-Acyl-sn-glycero-3-phosphatidate (n-C12:0) transporter via facilitated diffusion (periplasm), no gene assigned.
- 2-tetradecanoyl-sn-glycerol 3-phosphate [periplasm] => 2-tetradecanoyl-sn-glycerol 3-phosphate [cytosol]. 2-Acyl-sn-glycero-3-phosphatidate (n-C14:0) transporter via facilitated diffusion (periplasm), no gene assigned.
- 2-tetradec-7-enoyl-sn-glycerol 3-phosphate [periplasm] => 2-tetradec-7-enoyl-sn-glycerol 3-phosphate [cytosol]. 2-Acyl-sn-glycero-3-phosphatidate (n-C14:1) transporter via facilitated diffusion (periplasm), no gene assigned.
- 2-hexadecanoyl-sn-glycerol 3-phosphate [periplasm] => 2-hexadecanoyl-sn-glycerol 3-phosphate [cytosol]. 2-Acyl-sn-glycero-3-phosphatidate (n-C16:0) transporter via facilitated diffusion (periplasm), no gene assigned.
- 2-hexadec-9-enoyl-sn-glycerol 3-phosphate [periplasm] => 2-hexadec-9-enoyl-sn-glycerol 3-phosphate [cytosol]. 2-Acyl-sn-glycero-3-phosphatidate (n-C16:1) transporter via facilitated diffusion (periplasm), no gene assigned.
- 2-octadecanoyl-sn-glycerol 3-phosphate [periplasm] => 2-octadecanoyl-sn-glycerol 3-phosphate [cytosol]. 2-Acyl-sn-glycero-3-phosphatidate (n-C18:0) transporter via facilitated diffusion (periplasm), no gene assigned.
- 2-octadec-11-enoyl-sn-glycerol 3-phosphate [periplasm] => 2-octadec-11-enoyl-sn-glycerol 3-phosphate [cytosol]. 2-Acyl-sn-glycero-3-phosphatidate (n-C18:1) transporter via facilitated diffusion (periplasm), no gene assigned.
- 2-Acyl-sn-glycero-3-phosphoethanolamine (n-C12:0) [periplasm] => 2-Acyl-sn-glycero-3-phosphoethanolamine (n-C12:0) [cytosol]. 2-Acyl-sn-glycero-3-phosphoethanolamine (n-C12:0) transporter via facilitated diffusion (periplasm), no gene assigned.
- 2-Acyl-sn-glycero-3-phosphoethanolamine (n-C14:0) [periplasm] => 2-Acyl-sn-glycero-3-phosphoethanolamine (n-C14:0) [cytosol]. 2-Acyl-sn-glycero-3-phosphoethanolamine (n-C14:0) transporter via facilitated diffusion (periplasm), no gene assigned.
- 2-Acyl-sn-glycero-3-phosphoethanolamine (n-C14:1) [periplasm] => 2-Acyl-sn-glycero-3-phosphoethanolamine (n-C14:1) [cytosol]. 2-Acyl-sn-glycero-3-phosphoethanolamine (n-C14:1) transporter via facilitated diffusion (periplasm), no gene assigned.
- 2-Acyl-sn-glycero-3-phosphoethanolamine (n-C16:0) [periplasm] => 2-Acyl-sn-glycero-3-phosphoethanolamine (n-C16:0) [cytosol]. 2-Acyl-sn-glycero-3-phosphoethanolamine (n-C16:0) transporter via facilitated diffusion (periplasm), no gene assigned.
- 2-Acyl-sn-glycero-3-phosphoethanolamine (n-C16:1) [periplasm] => 2-Acyl-sn-glycero-3-phosphoethanolamine (n-C16:1) [cytosol]. 2-Acyl-sn-glycero-3-phosphoethanolamine (n-C16:1) transporter via facilitated diffusion (periplasm), no gene assigned.
- 2-Acyl-sn-glycero-3-phosphoethanolamine (n-C18:0) [periplasm] => 2-Acyl-sn-glycero-3-phosphoethanolamine (n-C18:0) [cytosol]. 2-Acyl-sn-glycero-3-phosphoethanolamine (n-C18:0) transporter via facilitated diffusion (periplasm), no gene assigned.
- 2-Acyl-sn-glycero-3-phosphoethanolamine (n-C18:1) [periplasm] => 2-Acyl-sn-glycero-3-phosphoethanolamine (n-C18:1) [cytosol]. 2-Acyl-sn-glycero-3-phosphoethanolamine (n-C18:1) transporter via facilitated diffusion (periplasm), no gene assigned.
- 2-Acyl-sn-glycero-3-phosphoglycerol (n-C12:0) [periplasm] => 2-Acyl-sn-glycero-3-phosphoglycerol (n-C12:0) [cytosol]. 2-Acyl-sn-glycero-3-phosphoglycerol (n-C12:0) transporter via facilitated diffusion (periplasm), no gene assigned.
- 2-Acyl-sn-glycero-3-phosphoglycerol (n-C14:0) [periplasm] => 2-Acyl-sn-glycero-3-phosphoglycerol (n-C14:0) [cytosol]. 2-Acyl-sn-glycero-3-phosphoglycerol (n-C14:0) transporter via facilitated diffusion (periplasm), no gene assigned.
- 2-Acyl-sn-glycero-3-phosphoglycerol (n-C14:1) [periplasm] => 2-Acyl-sn-glycero-3-phosphoglycerol (n-C14:1) [cytosol]. 2-Acyl-sn-glycero-3-phosphoglycerol (n-C14:1) transporter via facilitated diffusion (periplasm), no gene assigned.
- 2-Acyl-sn-glycero-3-phosphoglycerol (n-C16:0) [periplasm] => 2-Acyl-sn-glycero-3-phosphoglycerol (n-C16:0) [cytosol]. 2-Acyl-sn-glycero-3-phosphoglycerol (n-C16:0) transporter via facilitated diffusion (periplasm), no gene assigned.
- 2-Acyl-sn-glycero-3-phosphoglycerol (n-C16:1) [periplasm] => 2-Acyl-sn-glycero-3-phosphoglycerol (n-C16:1) [cytosol]. 2-Acyl-sn-glycero-3-phosphoglycerol (n-C16:1) transporter via facilitated diffusion (periplasm), no gene assigned.
- 2-Acyl-sn-glycero-3-phosphoglycerol (n-C18:0) [periplasm] => 2-Acyl-sn-glycero-3-phosphoglycerol (n-C18:0) [cytosol]. 2-Acyl-sn-glycero-3-phosphoglycerol (n-C18:0) transporter via facilitated diffusion (periplasm), no gene assigned.
- 2-Acyl-sn-glycero-3-phosphoglycerol (n-C18:1) [periplasm] => 2-Acyl-sn-glycero-3-phosphoglycerol (n-C18:1) [cytosol]. 2-Acyl-sn-glycero-3-phosphoglycerol (n-C18:1) transporter via facilitated diffusion (periplasm), no gene assigned.
- H+ [periplasm] + 3-Methylbutanoic acid [periplasm] => H+ [cytosol] + 3-Methylbutanoic acid [cytosol]. H+/Isovalerate symport (periplasm), no gene assigned.
- H+ [periplasm] + 4-Hydroxybenzaldehyde [periplasm] => H+ [cytosol] + 4-Hydroxybenzaldehyde [cytosol]. 4-hydroxybenzoaldehyde transport in via proton symport  (periplasm), no gene assigned.
- H+ [periplasm] + 4-Hydroxyphenylacetate [periplasm] => H+ [cytosol] + 4-Hydroxyphenylacetate [cytosol]. 4 hydroxyphenylacetate transport in via proton symport periplasm, encoded by WP_092210112.1.
- Acetoacetate [periplasm] + H+ [periplasm] <=> Acetoacetate [cytosol] + H+ [cytosol]. Acetoacetate transport via proton symport  (periplasm), encoded by WP_092214555.1.
- Adenine [periplasm] + H+ [periplasm] <=> Adenine [cytosol] + H+ [cytosol]. Adenine transport via proton symport (reversible) (periplasm), encoded by WP_092210756.1.
- ATP [cytosol] + H2O [cytosol] + L-Alanine [periplasm] => ADP [cytosol] + L-Alanine [cytosol] + H+ [cytosol] + Phosphate [cytosol]. L-alanine transport via ABC system (periplasm), encoded by WP_092212489.1 and WP_092213723.1 and WP_092213725.1 and WP_092213727.1 and WP_092213818.1.
- ATP [cytosol] + H2O [cytosol] + D-Alanyl-D-alanine [periplasm] => ADP [cytosol] + D-Alanyl-D-alanine [cytosol] + H+ [cytosol] + Phosphate [cytosol]. D-alanyl-D-alanine (DalaDala) transport via ABC system (periplasm), encoded by (WP_092207043.1 and WP_092210937.1 and WP_092210938.1 and WP_092211650.1 and WP_092211809.1) or (WP_092210937.1 and WP_092210938.1 and WP_092211650.1 and WP_092211654.1 and WP_092211809.1).
- L-Alanine [periplasm] + Sodium [periplasm] => L-Alanine [cytosol] + Sodium [cytosol]. L-alanine transport in via sodium symport (periplasm), encoded by WP_092210246.1.
- Arsenite [cytosol] + Sodium [periplasm] => Sodium [cytosol] + Arsenite [periplasm]. Arsenite transporter via sodium antiport (periplasm), encoded by WP_092209212.1.
- ATP [cytosol] + H2O [cytosol] + L-Aspartate [periplasm] => ADP [cytosol] + L-Aspartate [cytosol] + H+ [cytosol] + Phosphate [cytosol]. L-aspartate transport via ABC system (periplasm) (EC 3.6.3.21), encoded by WP_092211898.1 and WP_092211900.1 and WP_092211902.1 and WP_092211904.1.
- L-Aspartate [periplasm] + H+ [periplasm] => L-Aspartate [cytosol] + H+ [cytosol]. L-aspartate transport in via proton symport (periplasm), encoded by WP_092211894.1.
- ATP [cytosol] + H2O [cytosol] + Butanesulfonate [periplasm] => ADP [cytosol] + Butanesulfonate [cytosol] + H+ [cytosol] + Phosphate [cytosol]. Butanesulfonate transport via ABC system (periplasm), encoded by (WP_092208525.1 and WP_092208772.1 and WP_092215569.1) or (WP_092208769.1 and WP_092208772.1 and WP_092215569.1) or (WP_092209446.1 and WP_092210739.1 and WP_092215567.1).
- Butyrate (n-C4:0) [periplasm] + H+ [periplasm] <=> Butyrate (n-C4:0) [cytosol] + H+ [cytosol]. Butyrate transport via proton symport, reversible (periplasm), encoded by WP_092214555.1.
- H+ [periplasm] + Benzaldehyde [periplasm] => H+ [cytosol] + Benzaldehyde [cytosol]. Benzaldehyde transport in via proton symport (periplasm), no gene assigned.
- ATP [cytosol] + H2O [cytosol] + Cys-Gly [periplasm] => ADP [cytosol] + Cys-Gly [cytosol] + H+ [cytosol] + Phosphate [cytosol]. L-Cysteinylglycine (Cys-Gly) transport via ABC system (periplasm), encoded by (WP_092207043.1 and WP_092210937.1 and WP_092210938.1 and WP_092211650.1 and WP_092211809.1) or (WP_092210937.1 and WP_092210938.1 and WP_092211650.1 and WP_092211654.1 and WP_092211809.1).
- ATP [cytosol] + H2O [cytosol] + Choline [periplasm] => ADP [cytosol] + Choline [cytosol] + H+ [cytosol] + Phosphate [cytosol]. Choline transport via ABC system (periplasm), encoded by (WP_092210590.1 and WP_092210591.1 and WP_092210593.1) or (WP_092210590.1 and WP_092210592.1 and WP_092210593.1).
- Choline [periplasm] + H+ [periplasm] => Choline [cytosol] + H+ [cytosol]. Choline transport via proton symport (periplasm), encoded by WP_092209300.1 or WP_092211627.1.
- CO2 [periplasm] <=> CO2 [cytosol]. CO2 transporter via diffusion (periplasm), spontaneous (no gene).
- P-Cresol [cytosol] + H+ [periplasm] => H+ [cytosol] + P-Cresol [periplasm]. P-cresol transport out via proton antiport (periplasm), no gene assigned.
- Cytosine [periplasm] + H+ [periplasm] => Cytosine [cytosol] + H+ [cytosol]. Cytosine transport in via proton symport (periplasm), encoded by WP_092209949.1.
- D-Alanine [periplasm] + H+ [periplasm] => D-Alanine [cytosol] + H+ [cytosol]. D-alanine transport in via proton symport (periplasm), no gene assigned.
- ATP [cytosol] + H2O [cytosol] + Ethanesulfonate [periplasm] => ADP [cytosol] + Ethanesulfonate [cytosol] + H+ [cytosol] + Phosphate [cytosol]. Ethanesulfonate transport via ABC system (periplasm), encoded by WP_092209446.1 and WP_092210739.1 and WP_092215567.1.
- Ethanol [periplasm] <=> Ethanol [cytosol]. Ethanol reversible transport via diffusion (periplasm), spontaneous (no gene).
- ATP [cytosol] + Coenzyme A [cytosol] + H+ [periplasm] + Isobutyrate [periplasm] => AMP [cytosol] + H+ [cytosol] + Diphosphate [cytosol] + Isobutyryl-CoA [cytosol]. Fatty-acid--CoA ligase (isobutanoate transport via vectoral Co-A coupling), no gene assigned.
- ATP [cytosol] + Enterochelin [cytosol] + H2O [cytosol] => ADP [cytosol] + H+ [cytosol] + Phosphate [cytosol] + Enterochelin [periplasm]. Enterochelin transport2 via ABC system periplasm, encoded by WP_092212084.1.
- ATP [cytosol] + H2O [cytosol] + Sn-Glycero-3-phosphocholine [periplasm] => ADP [cytosol] + Sn-Glycero-3-phosphocholine [cytosol] + H+ [cytosol] + Phosphate [cytosol]. Sn-glycerol-3-phosphocholine transport via ABC system (periplasm), encoded by WP_092211128.1 and WP_092211129.1 and WP_092211130.1 and WP_092211131.1.
- ATP [cytosol] + H2O [cytosol] + Sn-Glycero-3-phosphoethanolamine [periplasm] => ADP [cytosol] + Sn-Glycero-3-phosphoethanolamine [cytosol] + H+ [cytosol] + Phosphate [cytosol]. Sn-glycerol-3-phosphoethanolamine transport via ABC system (periplasm), encoded by WP_092211128.1 and WP_092211129.1 and WP_092211130.1 and WP_092211131.1.
- ATP [cytosol] + H2O [cytosol] + Glycerophosphoglycerol [periplasm] => ADP [cytosol] + Glycerophosphoglycerol [cytosol] + H+ [cytosol] + Phosphate [cytosol]. Sn-glycerol-3-phosphoglycerol transport via ABC system (periplasm), encoded by WP_092211128.1 and WP_092211129.1 and WP_092211130.1 and WP_092211131.1.
- ATP [cytosol] + H2O [cytosol] + Sn-Glycero-3-phospho-1-inositol [periplasm] => ADP [cytosol] + Sn-Glycero-3-phospho-1-inositol [cytosol] + H+ [cytosol] + Phosphate [cytosol]. Sn-glycerol-3-phosphoethanolamine transport via ABC system (periplasm), encoded by WP_092211128.1 and WP_092211129.1 and WP_092211130.1 and WP_092211131.1.
- ATP [cytosol] + H2O [cytosol] + Glycerophosphoserine [periplasm] => ADP [cytosol] + Glycerophosphoserine [cytosol] + H+ [cytosol] + Phosphate [cytosol]. Sn-glycerol-3-phosphoserine transport via ABC system (periplasm), encoded by WP_092211128.1 and WP_092211129.1 and WP_092211130.1 and WP_092211131.1.
- D-Gluconate [periplasm] + H+ [periplasm] <=> D-Gluconate [cytosol] + H+ [cytosol]. D-gluconate transport via proton symport, reversible (periplasm), encoded by WP_092212362.1.
- ATP [cytosol] + H2O [cytosol] + L-Glutamine [periplasm] => ADP [cytosol] + L-Glutamine [cytosol] + H+ [cytosol] + Phosphate [cytosol]. L-glutamine transport via ABC system (periplasm) (EC 3.6.3.21), encoded by WP_092207689.1 and WP_092210359.1 and WP_092215784.1.
- ATP [cytosol] + H2O [cytosol] + L-Glutamate [periplasm] => ADP [cytosol] + L-Glutamate [cytosol] + H+ [cytosol] + Phosphate [cytosol]. L-glutamate transport via ABC system (periplasm) (EC 3.6.3.21), encoded by WP_092211898.1 and WP_092211900.1 and WP_092211902.1 and WP_092211904.1.
- L-Glutamate [periplasm] + H+ [periplasm] <=> L-Glutamate [cytosol] + H+ [cytosol]. L-glutamate transport via proton symport, reversible (periplasm), encoded by WP_092211894.1.
- ATP [cytosol] + H2O [cytosol] + Glycine betaine [periplasm] => ADP [cytosol] + Glycine betaine [cytosol] + H+ [cytosol] + Phosphate [cytosol]. Glycine betaine transport via ABC system (periplasm), encoded by (WP_092210590.1 and WP_092210591.1 and WP_092210593.1) or (WP_092210590.1 and WP_092210592.1 and WP_092210593.1).
- Glycine betaine [periplasm] + H+ [periplasm] => Glycine betaine [cytosol] + H+ [cytosol]. Glycine betaine transport via proton symport (periplasm), encoded by WP_092209300.1.
- ATP [cytosol] + H2O [cytosol] + Glycerol 3-phosphate [periplasm] => ADP [cytosol] + Glycerol 3-phosphate [cytosol] + H+ [cytosol] + Phosphate [cytosol]. Sn-Glycerol 3-phosphate transport via ABC system (periplasm) (EC 3.6.3.20), encoded by WP_092211128.1 and WP_092211129.1 and WP_092211130.1 and WP_092211131.1.
- Glycolate [periplasm] + H+ [periplasm] <=> Glycolate [cytosol] + H+ [cytosol]. Glycolate transport via proton symport, reversible (periplasm), encoded by WP_092211737.1.
- Glycerol [cytosol] <=> Glycerol [periplasm]. Glycerol transport via channel (periplasm), spontaneous (no gene).
- Glycine [periplasm] + H+ [periplasm] => Glycine [cytosol] + H+ [cytosol]. Glycine transport in via proton symport (periplasm), encoded by WP_092209300.1.
- Glycine [periplasm] + Sodium [periplasm] => Glycine [cytosol] + Sodium [cytosol]. Glycine transport in via sodium symport (periplasm), encoded by WP_092210246.1.
- Guanine [periplasm] + H+ [periplasm] => Guanine [cytosol] + H+ [cytosol]. Guanine transport in via proton symport (periplasm), encoded by WP_092210756.1.
- H2O [periplasm] <=> H2O [cytosol]. H2O transport via diffusion (periplasm), encoded by WP_092214182.1 (can also be spontaneous).
- H2 [periplasm] <=> H2 [cytosol]. Hydrogen transport diffusion (periplasm), spontaneous (no gene).
- 3-hydroxycinnamic acid [periplasm] + H+ [periplasm] <=> 3-hydroxycinnamic acid [cytosol] + H+ [cytosol]. 3-hydroxycinnamic acid transport via proton symport, reversible (periplasm), encoded by WP_092213923.1.
- H+ [periplasm] + Hexanoate (n-C6:0) [periplasm] <=> H+ [cytosol] + Hexanoate (n-C6:0) [cytosol]. Hexanoate transport via proton symport, reversible (periplasm), encoded by WP_092214555.1.
- ATP [cytosol] + H2O [cytosol] + L-Histidine [periplasm] => ADP [cytosol] + H+ [cytosol] + L-Histidine [cytosol] + Phosphate [cytosol]. L-histidine transport via ABC system (periplasm) (EC 3.6.3.21), encoded by WP_092211898.1 and WP_092211900.1 and WP_092211902.1 and WP_092211904.1.
- H+ [periplasm] + Hypoxanthine [periplasm] => H+ [cytosol] + Hypoxanthine [cytosol]. Hypoxanthine transport in via proton symport (periplasm), encoded by WP_092210756.1.
- ATP [cytosol] + H2O [cytosol] + L-Isoleucine [periplasm] => ADP [cytosol] + H+ [cytosol] + L-Isoleucine [cytosol] + Phosphate [cytosol]. L-isoleucine transport via ABC system (periplasm), encoded by (WP_092211898.1 and WP_092211900.1 and WP_092211902.1 and WP_092211904.1) or (WP_092212489.1 and WP_092213723.1 and WP_092213725.1 and WP_092213727.1 and WP_092213818.1).
- ATP [cytosol] + H2O [cytosol] + Isethionic acid [periplasm] => ADP [cytosol] + H+ [cytosol] + Isethionic acid [cytosol] + Phosphate [cytosol]. Isethionate transport via ABC system (periplasm), encoded by (WP_092208525.1 and WP_092208772.1 and WP_092215569.1) or (WP_092208769.1 and WP_092208772.1 and WP_092215569.1) or (WP_092209446.1 and WP_092210739.1 and WP_092215567.1).
- ATP [cytosol] + H2O [cytosol] + KDO(2)-lipid IV(A) [cytosol] => ADP [cytosol] + H+ [cytosol] + Phosphate [cytosol] + KDO(2)-lipid IV(A) [periplasm]. KDO(2)-lipid IV A transport via ABC system (periplasm), encoded by WP_092210538.1 or WP_092213599.1.
- ATP [cytosol] + H2O [cytosol] + L-Leucine [periplasm] => ADP [cytosol] + H+ [cytosol] + L-Leucine [cytosol] + Phosphate [cytosol]. L-leucine transport via ABC system (periplasm), encoded by (WP_092211898.1 and WP_092211900.1 and WP_092211902.1 and WP_092211904.1) or (WP_092212489.1 and WP_092213723.1 and WP_092213725.1 and WP_092213818.1) or (WP_092212489.1 and WP_092212496.1 and WP_092213723.1 and WP_092213725.1 and WP_092213818.1) or (WP_092212489.1 and WP_092213723.1 and WP_092213725.1 and WP_092213727.1 and WP_092213818.1).
- L-Lysine [cytosol] + H+ [periplasm] => H+ [cytosol] + L-Lysine [periplasm]. L-lysine transport out via proton antiport (cytoplasm to periplasm), encoded by WP_092207673.1 or WP_092207793.1.
- Methanol [periplasm] <=> Methanol [cytosol]. Methanol reversible transport via diffusion (periplasm), spontaneous (no gene).
- ATP [cytosol] + H2O [cytosol] + L-Methionine [periplasm] => ADP [cytosol] + H+ [cytosol] + L-Methionine [cytosol] + Phosphate [cytosol]. L-methionine transport via ABC system (periplasm), encoded by WP_092211898.1 and WP_092211900.1 and WP_092211902.1 and WP_092211904.1.
- ATP [cytosol] + H2O [cytosol] + Methanesulfonate [periplasm] => ADP [cytosol] + H+ [cytosol] + Methanesulfonate [cytosol] + Phosphate [cytosol]. Methanesulfonate transport via ABC system (periplasm), encoded by WP_092209446.1 and WP_092210739.1 and WP_092215567.1.
- H+ [periplasm] + Nitrate [periplasm] => H+ [cytosol] + Nitrate [cytosol]. Nitrate transport in via proton symport (periplasm), no gene assigned.
- ATP [cytosol] + H2O [cytosol] + 1,2-didodecanoyl-sn-glycerol 3-phosphate [cytosol] => ADP [cytosol] + H+ [cytosol] + Phosphate [cytosol] + 1,2-didodecanoyl-sn-glycerol 3-phosphate [periplasm]. Phosphatidate transport via ABC system (n-C12:0, periplasm), encoded by WP_092208571.1 or WP_092210538.1 or WP_092213599.1.
- ATP [cytosol] + H2O [cytosol] + 1,2-ditetradecanoyl-sn-glycerol 3-phosphate [cytosol] => ADP [cytosol] + H+ [cytosol] + Phosphate [cytosol] + 1,2-ditetradecanoyl-sn-glycerol 3-phosphate [periplasm]. Phosphatidate transport via ABC system (n-C14:0, periplasm), encoded by WP_092208571.1 or WP_092210538.1 or WP_092213599.1.
- ATP [cytosol] + H2O [cytosol] + 1,2-ditetradec-7-enoyl-sn-glycerol 3-phosphate [cytosol] => ADP [cytosol] + H+ [cytosol] + Phosphate [cytosol] + 1,2-ditetradec-7-enoyl-sn-glycerol 3-phosphate [periplasm]. Phosphatidate transport via ABC system (n-C14:1, periplasm), encoded by WP_092208571.1 or WP_092210538.1 or WP_092213599.1.
- ATP [cytosol] + H2O [cytosol] + 1,2-dihexadecanoyl-sn-glycerol 3-phosphate [cytosol] => ADP [cytosol] + H+ [cytosol] + Phosphate [cytosol] + 1,2-dihexadecanoyl-sn-glycerol 3-phosphate [periplasm]. Phosphatidate transport via ABC system (n-C16:0, periplasm), encoded by WP_092208571.1 or WP_092210538.1 or WP_092213599.1.
- ATP [cytosol] + H2O [cytosol] + 1,2-dihexadec-9-enoyl-sn-glycerol 3-phosphate [cytosol] => ADP [cytosol] + H+ [cytosol] + Phosphate [cytosol] + 1,2-dihexadec-9-enoyl-sn-glycerol 3-phosphate [periplasm]. Phosphatidate transport via ABC system (n-C16:1, periplasm), encoded by WP_092208571.1 or WP_092210538.1 or WP_092213599.1.
- ATP [cytosol] + H2O [cytosol] + 1,2-dioctadecanoyl-sn-glycerol 3-phosphate [cytosol] => ADP [cytosol] + H+ [cytosol] + Phosphate [cytosol] + 1,2-dioctadecanoyl-sn-glycerol 3-phosphate [periplasm]. Phosphatidate transport via ABC system (n-C18:0, periplasm), encoded by WP_092208571.1 or WP_092210538.1 or WP_092213599.1.
- ATP [cytosol] + H2O [cytosol] + 1,2-dioctadec-11-enoyl-sn-glycerol 3-phosphate [cytosol] => ADP [cytosol] + H+ [cytosol] + Phosphate [cytosol] + 1,2-dioctadec-11-enoyl-sn-glycerol 3-phosphate [periplasm]. Phosphatidate transport via ABC system (n-C18:1, periplasm), encoded by WP_092208571.1 or WP_092210538.1 or WP_092213599.1.
- ATP [cytosol] + H2O [cytosol] + Phosphatidylethanolamine (didodecanoyl, n-C12:0) [cytosol] => ADP [cytosol] + H+ [cytosol] + Phosphate [cytosol] + Phosphatidylethanolamine (didodecanoyl, n-C12:0) [periplasm]. Phosphatidylethanolamine transport via ABC system (n-C12:0, periplasm), encoded by WP_092208571.1 or WP_092210538.1 or WP_092212922.1 or WP_092213599.1.
- ATP [cytosol] + H2O [cytosol] + Phosphatidylethanolamine (ditetradecanoyl, n-C14:0) [cytosol] => ADP [cytosol] + H+ [cytosol] + Phosphate [cytosol] + Phosphatidylethanolamine (ditetradecanoyl, n-C14:0) [periplasm]. Phosphatidylethanolamine transport via ABC system (n-C14:0, periplasm), encoded by WP_092208571.1 or WP_092210538.1 or WP_092213599.1.
- ATP [cytosol] + H2O [cytosol] + Phosphatidylethanolamine (ditetradec-7-enoyl, n-C14:1) [cytosol] => ADP [cytosol] + H+ [cytosol] + Phosphate [cytosol] + Phosphatidylethanolamine (ditetradec-7-enoyl, n-C14:1) [periplasm]. Phosphatidylethanolamine transport via ABC system (n-C14:1, periplasm), encoded by WP_092208571.1 or WP_092210538.1 or WP_092213599.1.
- ATP [cytosol] + H2O [cytosol] + Phosphatidylethanolamine (dihexadecanoyl, n-C16:0) [cytosol] => ADP [cytosol] + H+ [cytosol] + Phosphate [cytosol] + Phosphatidylethanolamine (dihexadecanoyl, n-C16:0) [periplasm]. Phosphatidylethanolamine transport via ABC system (n-C16:0, periplasm), encoded by WP_092208571.1 or WP_092210538.1 or WP_092212922.1 or WP_092213599.1.
- ATP [cytosol] + H2O [cytosol] + Phosphatidylethanolamine (dihexadec-9enoyl, n-C16:1) [cytosol] => ADP [cytosol] + H+ [cytosol] + Phosphate [cytosol] + Phosphatidylethanolamine (dihexadec-9enoyl, n-C16:1) [periplasm]. Phosphatidylethanolamine transport via ABC system (n-C16:1, periplasm), encoded by WP_092208571.1 or WP_092210538.1 or WP_092212922.1 or WP_092213599.1.
- ATP [cytosol] + H2O [cytosol] + Phosphatidylethanolamine (dioctadecanoyl, n-C18:0) [cytosol] => ADP [cytosol] + H+ [cytosol] + Phosphate [cytosol] + Phosphatidylethanolamine (dioctadecanoyl, n-C18:0) [periplasm]. Phosphatidylethanolamine transport via ABC system (n-C18:0, periplasm), encoded by WP_092208571.1 or WP_092210538.1 or WP_092212922.1 or WP_092213599.1.
- ATP [cytosol] + H2O [cytosol] + Phosphatidylethanolamine (dioctadec-11-enoyl, n-C18:1) [cytosol] => ADP [cytosol] + H+ [cytosol] + Phosphate [cytosol] + Phosphatidylethanolamine (dioctadec-11-enoyl, n-C18:1) [periplasm]. Phosphatidylethanolamine transport via ABC system (n-C18:1, periplasm), encoded by WP_092208571.1 or WP_092210538.1 or WP_092212922.1 or WP_092213599.1.
- ATP [cytosol] + H2O [cytosol] + Phosphatidylglycerol (didodecanoyl, n-C12:0) [cytosol] => ADP [cytosol] + H+ [cytosol] + Phosphate [cytosol] + Phosphatidylglycerol (didodecanoyl, n-C12:0) [periplasm]. Phosphatidylglycerol transport via ABC system (n-C12:0, periplasm), encoded by WP_092208571.1 or WP_092210538.1 or WP_092213599.1.
- ATP [cytosol] + H2O [cytosol] + Phosphatidylglycerol (ditetradecanoyl, n-C14:0) [cytosol] => ADP [cytosol] + H+ [cytosol] + Phosphate [cytosol] + Phosphatidylglycerol (ditetradecanoyl, n-C14:0) [periplasm]. Phosphatidylglycerol transport via ABC system (n-C14:0, periplasm), encoded by WP_092208571.1 or WP_092210538.1 or WP_092213599.1.
- ATP [cytosol] + H2O [cytosol] + Phosphatidylglycerol (ditetradec-7-enoyl, n-C14:1) [cytosol] => ADP [cytosol] + H+ [cytosol] + Phosphate [cytosol] + Phosphatidylglycerol (ditetradec-7-enoyl, n-C14:1) [periplasm]. Phosphatidylglycerol transport via ABC system (n-C14:1, periplasm), encoded by WP_092208571.1 or WP_092210538.1 or WP_092213599.1.
- ATP [cytosol] + H2O [cytosol] + Phosphatidylglycerol (dihexadecanoyl, n-C16:0) [cytosol] => ADP [cytosol] + H+ [cytosol] + Phosphate [cytosol] + Phosphatidylglycerol (dihexadecanoyl, n-C16:0) [periplasm]. Phosphatidylglycerol transport via ABC system (n-C16:0, periplasm), encoded by WP_092208571.1 or WP_092210538.1 or WP_092213599.1.
- ATP [cytosol] + H2O [cytosol] + Phosphatidylglycerol (dihexadec-9-enoyl, n-C16:1) [cytosol] => ADP [cytosol] + H+ [cytosol] + Phosphate [cytosol] + Phosphatidylglycerol (dihexadec-9-enoyl, n-C16:1) [periplasm]. Phosphatidylglycerol transport via ABC system (n-C16:1, periplasm), encoded by WP_092208571.1 or WP_092210538.1 or WP_092213599.1.
- ATP [cytosol] + H2O [cytosol] + Phosphatidylglycerol (dioctadecanoyl, n-C18:0) [cytosol] => ADP [cytosol] + H+ [cytosol] + Phosphate [cytosol] + Phosphatidylglycerol (dioctadecanoyl, n-C18:0) [periplasm]. Phosphatidylglycerol transport via ABC system (n-C18:0, periplasm), encoded by WP_092208571.1 or WP_092210538.1 or WP_092213599.1.
- ATP [cytosol] + H2O [cytosol] + Phosphatidylglycerol (dioctadec-11-enoyl, n-C18:1) [cytosol] => ADP [cytosol] + H+ [cytosol] + Phosphate [cytosol] + Phosphatidylglycerol (dioctadec-11-enoyl, n-C18:1) [periplasm]. Phosphatidylglycerol transport via ABC system (n-C18:1, periplasm), encoded by WP_092208571.1 or WP_092210538.1 or WP_092213599.1.
- ATP [cytosol] + H2O [cytosol] + Phosphatidylglycerophosphate (didodecanoyl, n-C12:0) [cytosol] => ADP [cytosol] + H+ [cytosol] + Phosphate [cytosol] + Phosphatidylglycerophosphate (didodecanoyl, n-C12:0) [periplasm]. Phosphatidylglycerophosphate transport via ABC system (n-C12:0, periplasm), encoded by WP_092208571.1 or WP_092210538.1 or WP_092212922.1 or WP_092213599.1.
- ATP [cytosol] + H2O [cytosol] + Phosphatidylglycerophosphate (ditetradecanoyl, n-C14:0) [cytosol] => ADP [cytosol] + H+ [cytosol] + Phosphate [cytosol] + Phosphatidylglycerophosphate (ditetradecanoyl, n-C14:0) [periplasm]. Phosphatidylglycerophosphate transport via ABC system (n-C14:0, periplasm), encoded by WP_092208571.1 or WP_092210538.1 or WP_092213599.1.
- ATP [cytosol] + H2O [cytosol] + Phosphatidylglycerophosphate (ditetradec-7-enoyl, n-C14:1) [cytosol] => ADP [cytosol] + H+ [cytosol] + Phosphate [cytosol] + Phosphatidylglycerophosphate (ditetradec-7-enoyl, n-C14:1) [periplasm]. Phosphatidylglycerophosphate transport via ABC system (n-C14:1, periplasm), encoded by WP_092208571.1 or WP_092210538.1 or WP_092213599.1.
- ATP [cytosol] + H2O [cytosol] + Phosphatidylglycerophosphate (dihexadecanoyl, n-C16:0) [cytosol] => ADP [cytosol] + H+ [cytosol] + Phosphate [cytosol] + Phosphatidylglycerophosphate (dihexadecanoyl, n-C16:0) [periplasm]. Phosphatidylglycerophosphate transport via ABC system (n-C16:0, periplasm), encoded by WP_092208571.1 or WP_092210538.1 or WP_092212922.1 or WP_092213599.1.
- ATP [cytosol] + H2O [cytosol] + Phosphatidylglycerophosphate (dihexadec-9-enoyl, n-C16:1) [cytosol] => ADP [cytosol] + H+ [cytosol] + Phosphate [cytosol] + Phosphatidylglycerophosphate (dihexadec-9-enoyl, n-C16:1) [periplasm]. Phosphatidylglycerophosphate transport via ABC system (n-C16:1, periplasm), encoded by WP_092208571.1 or WP_092210538.1 or WP_092212922.1 or WP_092213599.1.
- ATP [cytosol] + H2O [cytosol] + Phosphatidylglycerophosphate (dioctadecanoyl, n-C18:0) [cytosol] => ADP [cytosol] + H+ [cytosol] + Phosphate [cytosol] + Phosphatidylglycerophosphate (dioctadecanoyl, n-C18:0) [periplasm]. Phosphatidylglycerophosphate transport via ABC system (n-C18:0, periplasm), encoded by WP_092208571.1 or WP_092210538.1 or WP_092212922.1 or WP_092213599.1.
- ATP [cytosol] + H2O [cytosol] + Phosphatidylglycerophosphate (dioctadec-11-enoyl, n-C18:1) [cytosol] => ADP [cytosol] + H+ [cytosol] + Phosphate [cytosol] + Phosphatidylglycerophosphate (dioctadec-11-enoyl, n-C18:1) [periplasm]. Phosphatidylglycerophosphate transport via ABC system (n-C18:1, periplasm), encoded by WP_092208571.1 or WP_092210538.1 or WP_092212922.1 or WP_092213599.1.
- 3 Sodium [periplasm] + Phosphate [periplasm] => 3 Sodium [cytosol] + Phosphate [cytosol]. Phosphate transport in via three Na+ symporter (periplasm), encoded by WP_092208417.1.
- Sodium [periplasm] + (R)-Pantothenate [periplasm] => Sodium [cytosol] + (R)-Pantothenate [cytosol]. Pantothenate sodium symporter (periplasm), encoded by WP_092211075.1.
- Sodium [periplasm] + Propionate (n-C3:0) [periplasm] => Sodium [cytosol] + Propionate (n-C3:0) [cytosol]. Na+/Propionate symporter (periplasm), encoded by WP_092210745.1.
- H+ [periplasm] + Phenylpropanoate [periplasm] <=> H+ [cytosol] + Phenylpropanoate [cytosol]. 3-phenylpropionate transport via proton symport, reversible (periplasm), encoded by WP_092215860.1.
- ATP [cytosol] + H2O [cytosol] + L-Proline [periplasm] => ADP [cytosol] + H+ [cytosol] + Phosphate [cytosol] + L-Proline [cytosol]. L-proline transport via ABC system (periplasm), encoded by (WP_092210590.1 and WP_092210591.1 and WP_092210593.1) or (WP_092210590.1 and WP_092210592.1 and WP_092210593.1) or (WP_092211898.1 and WP_092211900.1 and WP_092211902.1 and WP_092211904.1).
- ATP [cytosol] + H2O [cytosol] + L-Prolinylglycine [periplasm] => ADP [cytosol] + H+ [cytosol] + Phosphate [cytosol] + L-Prolinylglycine [cytosol]. L-Prolinylglycine (Pro-Gly) transport via ABC system (periplasm), encoded by (WP_092207043.1 and WP_092210937.1 and WP_092210938.1 and WP_092211650.1 and WP_092211809.1) or (WP_092210937.1 and WP_092210938.1 and WP_092211650.1 and WP_092211654.1 and WP_092211809.1).
- Sodium [periplasm] + L-Proline [periplasm] => Sodium [cytosol] + L-Proline [cytosol]. Na+/Proline-L symporter (periplasm), encoded by WP_092210745.1.
- ATP [cytosol] + H2O [cytosol] + Putrescine [periplasm] => ADP [cytosol] + H+ [cytosol] + Phosphate [cytosol] + Putrescine [cytosol]. Putrescine transport via ABC system (periplasm) (EC 3.6.3.31), encoded by WP_092211001.1.
- ATP [cytosol] + H2O [cytosol] + D-Ribose [periplasm] => ADP [cytosol] + H+ [cytosol] + Phosphate [cytosol] + D-Ribose [cytosol]. D-ribose transport via ABC system (periplasm) (EC 3.6.3.17), encoded by WP_092213743.1 or (WP_092208917.1 and WP_092208919.1 and WP_092208921.1 and WP_092208923.1).
- ATP [cytosol] + H2O [cytosol] + Salmochelin-S4 [cytosol] => ADP [cytosol] + H+ [cytosol] + Phosphate [cytosol] + Salmochelin-S4 [periplasm]. Salmochelin S4 transport via ABC system periplasm, encoded by WP_092212084.1.
- Sodium [periplasm] + L-Serine [periplasm] => Sodium [cytosol] + L-Serine [cytosol]. L-serine via sodium symport (periplasm), encoded by WP_092207421.1.
- ATP [cytosol] + H2O [cytosol] + Sulfoacetate [periplasm] => ADP [cytosol] + H+ [cytosol] + Phosphate [cytosol] + Sulfoacetate [cytosol]. Sulfoacetate transport via ABC system (periplasm), encoded by WP_092209446.1 and WP_092210739.1 and WP_092215567.1.
- D-tartrate [periplasm] <=> D-tartrate [cytosol]. D Tartrate facilitated transport periplasm, no gene assigned.
- ATP [cytosol] + H2O [cytosol] + L-Threonine [periplasm] => ADP [cytosol] + H+ [cytosol] + Phosphate [cytosol] + L-Threonine [cytosol]. L-threonine transport via ABC system (periplasm), encoded by WP_092212489.1 and WP_092213723.1 and WP_092213725.1 and WP_092213727.1 and WP_092213818.1.
- H+ [periplasm] + L-Threonine [periplasm] <=> H+ [cytosol] + L-Threonine [cytosol]. L-threonine reversible transport via proton symport (periplasm), no gene assigned.
- Sodium [periplasm] + L-Threonine [periplasm] => Sodium [cytosol] + L-Threonine [cytosol]. L-threonine  via sodium symport (periplasm), encoded by WP_092207421.1.
- H+ [periplasm] + 4-Hydroxybenzoate [periplasm] <=> 4-Hydroxybenzoate [cytosol] + H+ [cytosol]. UHBZ1t LPAREN pp RPAREN, no gene assigned.
- ATP [cytosol] + H2O [cytosol] + L-Valine [periplasm] => ADP [cytosol] + H+ [cytosol] + Phosphate [cytosol] + L-Valine [cytosol]. L-valine transport via ABC system (periplasm), encoded by (WP_092211898.1 and WP_092211900.1 and WP_092211902.1 and WP_092211904.1) or (WP_092212489.1 and WP_092213723.1 and WP_092213725.1 and WP_092213727.1 and WP_092213818.1).
- H+ [periplasm] + L-Xylulose [periplasm] => H+ [cytosol] + L-Xylulose [cytosol]. L-xylulose transport in via proton symport (periplasm), encoded by (WP_092208755.1 and WP_092208759.1 and WP_092210865.1) or (WP_092208757.1 and WP_092208759.1 and WP_092210699.1).
- ATP [cytosol] + H2O [cytosol] + L-Arginine [periplasm] => ADP [cytosol] + L-Arginine [cytosol] + H+ [cytosol] + Phosphate [cytosol]. L-arginine transport via ABC system (periplasm) (EC 3.6.3.21), encoded by WP_092211898.1 and WP_092211900.1 and WP_092211902.1 and WP_092211904.1.
- L-Arginine [cytosol] + H+ [periplasm] => H+ [cytosol] + L-Arginine [periplasm]. L-arginine transport out via proton antiport (cytoplasm to periplasm), encoded by WP_092207793.1.
- H+ [periplasm] + Arsenate [periplasm] <=> Arsenate [cytosol] + H+ [cytosol]. Arsenate reversible transport via symport (periplasm), no gene assigned.
- Arsenate [cytosol] + Sodium [periplasm] => Sodium [cytosol] + Arsenate [periplasm]. Arsenate transporter via sodium antiport (periplasm), encoded by WP_092209212.1.
- Cadmium [cytosol] + H+ [periplasm] + Potassium [periplasm] => H+ [cytosol] + Potassium [cytosol] + Cadmium [periplasm]. Cadmium (Cd+2) transport out via proton antiport (periplasm), encoded by (WP_092207241.1 and WP_092207272.1 and WP_092207965.1 and WP_092213955.1) or (WP_092207241.1 and WP_092207965.1 and WP_092213955.1 and WP_092214147.1) or (WP_092207272.1 and WP_092213291.1 and WP_092213293.1 and WP_092213295.1) or (WP_092213291.1 and WP_092213293.1 and WP_092213295.1 and WP_092214147.1).
- Potassium [cytosol] + Ammonium [periplasm] => Ammonium [cytosol] + Potassium [periplasm]. Ammonium transport out via K+ antiport (periplasm), encoded by WP_092214841.1.
- Co2+ [cytosol] + H+ [periplasm] + Potassium [periplasm] => H+ [cytosol] + Potassium [cytosol] + Co2+ [periplasm]. Cobalt transport out via proton antiporter (periplasm), encoded by (WP_092207241.1 and WP_092207272.1 and WP_092207965.1 and WP_092213955.1) or (WP_092207241.1 and WP_092207965.1 and WP_092213955.1 and WP_092214147.1) or (WP_092207272.1 and WP_092213291.1 and WP_092213293.1 and WP_092213295.1) or (WP_092213291.1 and WP_092213293.1 and WP_092213295.1 and WP_092214147.1).
- Fe2+ [cytosol] + H+ [periplasm] + Potassium [periplasm] => H+ [cytosol] + Potassium [cytosol] + Fe2+ [periplasm]. Iron(II) transport out via antiport (periplasm), encoded by (WP_092207241.1 and WP_092207272.1 and WP_092207965.1 and WP_092213955.1) or (WP_092207241.1 and WP_092207965.1 and WP_092213955.1 and WP_092214147.1) or (WP_092207272.1 and WP_092213291.1 and WP_092213293.1 and WP_092213295.1) or (WP_092213291.1 and WP_092213293.1 and WP_092213295.1 and WP_092214147.1).
- Nickel [cytosol] + H+ [periplasm] + Potassium [periplasm] => H+ [cytosol] + Potassium [cytosol] + Nickel [periplasm]. Nickel transport out via antiport (periplasm), encoded by (WP_092207241.1 and WP_092207272.1 and WP_092207965.1 and WP_092213955.1) or (WP_092207241.1 and WP_092207965.1 and WP_092213955.1 and WP_092214147.1) or (WP_092207272.1 and WP_092213291.1 and WP_092213293.1 and WP_092213295.1) or (WP_092213291.1 and WP_092213293.1 and WP_092213295.1 and WP_092214147.1).
- Zinc [cytosol] + H+ [periplasm] + Potassium [periplasm] => H+ [cytosol] + Potassium [cytosol] + Zinc [periplasm]. Zinc transport out via antiport (periplasm), encoded by (WP_092207241.1 and WP_092207272.1 and WP_092207965.1 and WP_092213955.1) or (WP_092207241.1 and WP_092207965.1 and WP_092213955.1 and WP_092214147.1) or (WP_092207272.1 and WP_092213291.1 and WP_092213293.1 and WP_092213295.1) or (WP_092213291.1 and WP_092213293.1 and WP_092213295.1 and WP_092214147.1).
- ATP [cytosol] + H2O [cytosol] + L-Cysteine [periplasm] => ADP [cytosol] + L-Cysteine [cytosol] + H+ [cytosol] + Phosphate [cytosol]. L-cysteine uptake via ABC system (periplasm) (EC 3.6.3.21), encoded by WP_092210357.1 and WP_092210358.1 and WP_092210359.1.
- L-Cysteine [cytosol] => L-Cysteine [periplasm]. L-cysteine export via facilitated transport, encoded by WP_092209963.1 or WP_092210555.1.
- ATP [cytosol] + Reduced glutathione [cytosol] + H2O [cytosol] => ADP [cytosol] + H+ [cytosol] + Phosphate [cytosol] + Reduced glutathione [periplasm]. Glutathione export via ABC system (cytoplasm to periplasm), no gene assigned.
- ATP [cytosol] + H2O [cytosol] + Reduced glutathione [periplasm] => ADP [cytosol] + Reduced glutathione [cytosol] + H+ [cytosol] + Phosphate [cytosol]. Reduced glutathione via ABC system (periplasm), encoded by (WP_092210576.1 and WP_092210935.1 and WP_092211650.1 and WP_092211809.1) or (WP_092210576.1 and WP_092211650.1 and WP_092211654.1 and WP_092211809.1).
- H+ [cytosol] + Indole [cytosol] => H+ [periplasm] + Indole [periplasm]. Indole transport via proton symport, irreversible (periplasm), encoded by WP_092214224.1 or (WP_092214224.1 and WP_092214226.1) or (WP_092212983.1 and WP_092214224.1 and WP_092214226.1).
- H+ [periplasm] + Indole [periplasm] <=> H+ [cytosol] + Indole [cytosol]. Indole transport via proton symport, reversible (periplasm), no gene assigned.

Genes: WP_092210112.1, WP_092214555.1, WP_092210756.1, WP_092212489.1, WP_092213723.1, WP_092213725.1, WP_092213727.1, WP_092213818.1, WP_092207043.1, WP_092210937.1, WP_092210938.1, WP_092211650.1, WP_092211809.1, WP_092211654.1, WP_092210246.1, WP_092211898.1, WP_092211900.1, WP_092211902.1, WP_092211904.1, WP_092207793.1, WP_092209212.1, WP_092211894.1, WP_092208525.1, WP_092208772.1, WP_092215569.1, WP_092208769.1, WP_092209446.1, WP_092210739.1, WP_092215567.1, WP_092207241.1, WP_092207272.1, WP_092207965.1, WP_092213955.1, WP_092214147.1, WP_092213291.1, WP_092213293.1, WP_092213295.1, WP_092210590.1, WP_092210591.1, WP_092210593.1, WP_092210592.1, WP_092209300.1, WP_092211627.1, WP_092209949.1, WP_092210357.1, WP_092210358.1, WP_092210359.1, WP_092209963.1, WP_092210555.1, WP_092212084.1, WP_092211128.1, WP_092211129.1, WP_092211130.1, WP_092211131.1, WP_092212362.1, WP_092207689.1, WP_092215784.1, WP_092211737.1, WP_092210576.1, WP_092210935.1, WP_092214182.1, WP_092213923.1, WP_092214224.1, WP_092214226.1, WP_092212983.1, WP_092210538.1, WP_092213599.1, WP_092212496.1, WP_092207673.1, WP_092214841.1, WP_092208571.1, WP_092212922.1, WP_092208417.1, WP_092211075.1, WP_092210745.1, WP_092215860.1, WP_092211001.1, WP_092213743.1, WP_092208917.1, WP_092208919.1, WP_092208921.1, WP_092208923.1, WP_092207421.1, WP_092208755.1, WP_092208759.1, WP_092210865.1, WP_092208757.1, WP_092210699.1

Subsystem: Transport, Inner Membrane